Glycolysis in Metarhizium album ARSEF 1941

Class: Carbohydrate degradation. Proteins placed by automatic annotation (unreviewed entries).

Sub-pathway: D-glyceraldehyde 3-phosphate and glycerone phosphate from D-glucose
Step 1 of 4: hexokinase (EC 2.7.1.1). Genes: MAM_01961 (A0A0B2X2R4)
  a D-hexose + ATP = a D-hexose 6-phosphate + ADP + H(+) [RHEA:22740]
  D-fructose + ATP = D-fructose 6-phosphate + ADP + H(+) [RHEA:16125]
Step 2 of 4: glucose-6-phosphate isomerase (EC 5.3.1.9). Genes: pgi (MAM_06038, A0A0B2WT94)
  alpha-D-glucose 6-phosphate = beta-D-fructose 6-phosphate [RHEA:11816]
Step 3 of 4: 6-phosphofructokinase (EC 2.7.1.11). Genes: MAM_02137 (A0A0B2X1M9)
  beta-D-fructose 6-phosphate + ATP = beta-D-fructose 1,6-bisphosphate + ADP + H(+) [RHEA:16109]
Step 4 of 4: fructose-bisphosphate aldolase (EC 4.1.2.13). Genes: MAM_03742 (A0A0B2WX33)
  beta-D-fructose 1,6-bisphosphate = D-glyceraldehyde 3-phosphate + dihydroxyacetone phosphate [RHEA:14729]

Sub-pathway: D-glyceraldehyde 3-phosphate from glycerone phosphate
Step 1 of 1: triose-phosphate isomerase (EC 5.3.1.1). Genes: MAM_07106 (A0A0B2WNJ2), MAM_02470 (A0A0B2X1Q9)
  D-glyceraldehyde 3-phosphate = dihydroxyacetone phosphate [RHEA:18585]

Sub-pathway: pyruvate from D-glyceraldehyde 3-phosphate
Step 1 of 5: glyceraldehyde-3-phosphate dehydrogenase (phosphorylating) (EC 1.2.1.12); glyceraldehyde-3-phosphate dehydrogenase (NAD(P)(+)) (phosphorylating) (EC 1.2.1.59). Genes: MAM_01039 (A0A0B2X8C8)
  D-glyceraldehyde 3-phosphate + phosphate + NAD(+) = (2R)-3-phospho-glyceroyl phosphate + NADH + H(+) [RHEA:10300]
Step 3 of 5: phosphoglycerate mutase (2,3-diphosphoglycerate-dependent) (EC 5.4.2.11); phosphoglycerate mutase (2,3-diphosphoglycerate-independent) (EC 5.4.2.12). Genes: MAM_04778 (A0A0B2WMA1)
  (2R)-2-phosphoglycerate = (2R)-3-phosphoglycerate [RHEA:15901]
Step 4 of 5: phosphopyruvate hydratase (EC 4.2.1.11). Genes: MAM_03696 (A0A0B2WYR9)
  (2R)-2-phosphoglycerate = phosphoenolpyruvate + H2O [RHEA:10164]
Step 5 of 5: pyruvate kinase (EC 2.7.1.40). Genes: MAM_06719 (A0A0B2WPN7)
  pyruvate + ATP = phosphoenolpyruvate + ADP + H(+) [RHEA:18157]

Not placed at a step:
Other members. Genes: MAM_05793 (A0A0B2WS93), MAM_03951 (A0A0B2WZA8), MAM_00756 (A0A0B2X8D3)
